MapMan bin: Protein homeostasis > proteolysis > threonine-type peptidase activities > T3-class gamma-glutamyl transpeptidase (GGT)
Species: Coffea canephora
Database: MapMan bin assignment (PLAZA 5.0)
Identifier: 19.4.4.1
Parent bin: Protein homeostasis > proteolysis > threonine-type peptidase activities

Genes assigned to this bin (3):
- Cc07_g15850
- Cc06_g10780
- Cc06_g13500
